Fructose and mannose metabolism in Cribrihabitans marinus DSM 29340
Subsystem of EMBL GEMs Cribrihabitans marinus DSM 29340, a genome-scale metabolic model of Cribrihabitans marinus DSM 29340. It holds 3 reactions and 3 genes.
The model file names no subsystems; reactions are grouped by the subsystem or pathway that their identifiers have in BiGG, VMH, KEGG or MetaCyc, so a group may be only a fragment of its pathway.

reaction | equation | compartment | EC | gene rule | PMID
FBA2: D Fructose 1 phosphate D glyceraldehyde 3 phosphate lyase | D-Fructose 1-phosphate <=> Dihydroxyacetone phosphate + D-Glyceraldehyde | cytosol | 4.1.2.13 | WP_092365685.1 | -
MAN1PT: Mannose 1 phosphate guanylyltransferase | GTP + H+ + D-Mannose 1-phosphate => GDP-D-mannose + Diphosphate | cytosol | 2.7.7.13 | WP_092365396.1 | -
SBTD_D2: D sorbitol dehydrogenase  D fructose producing | NAD+ + D-Sorbitol => D-Fructose + H+ + NADH | cytosol | 1.1.1.15 | WP_092363973.1 | -

Genes: WP_092365685.1, WP_092365396.1, WP_092363973.1